Glyoxylate cycle in Dickeya poaceiphila

Class: Carbohydrate metabolism. Proteins placed by automatic annotation (unreviewed entries).

Sub-pathway: (S)-malate from isocitrate
Step 2 of 2: malate synthase (EC 2.3.3.9). Genes: aceB (Dpoa569_0000468, A0A5B8HEV4)
  glyoxylate + acetyl-CoA + H2O = (S)-malate + CoA + H(+) [RHEA:18181]
